Fatty acids biosynthesis in Candidatus Puniceispirillum marinum IMCC1322

Genome GCF_000024465.1 (Alphaproteobacteria); 14 of 15 orthologous groups present.

- AccA, Acetyl-CoA carboxylase alpha subunit (COG0825; EC 6.4.1.2): SAR116_RS09835 (WP_013046786.1, 318 aa)
  hydrogencarbonate + acetyl-CoA + ATP = malonyl-CoA + ADP + phosphate + H(+)
- AccB, Biotin carboxyl carrier protein (COG0511): SAR116_RS05310 (WP_013045911.1, 161 aa), SAR116_RS09145 (WP_013046643.1, 80 aa)
- AccD, Acetyl-CoA carboxylase beta subunit (COG0777; EC 6.4.1.2): SAR116_RS06415 (WP_013046128.1, 286 aa)
  hydrogencarbonate + acetyl-CoA + ATP = malonyl-CoA + ADP + phosphate + H(+)
- FabD, Malonyl CoA-acyl carrier protein transacylase (COG0331; EC 2.3.1.39): SAR116_RS03300 (WP_013045513.1, 316 aa)
  holo-[ACP] + malonyl-CoA = malonyl-[ACP] + CoA
- FabH, 3-oxoacyl-[acyl-carrier-protein] synthase III (COG0332; EC 2.3.1.41;EC 2.3.1.180): SAR116_RS00865 (WP_013045045.1, 327 aa)
  a fatty acyl-[ACP] + malonyl-[ACP] + H(+) = a 3-oxoacyl-[ACP] + holo-[ACP] + CO2; malonyl-[ACP] + acetyl-CoA + H(+) = 3-oxobutanoyl-[ACP] + CO2 + CoA
- FabG, 3-oxoacyl-[acyl-carrier-protein] reductase (COG1028; EC 1.1.1.100): SAR116_RS00225 (WP_013044920.1, 255 aa), SAR116_RS01555 (WP_013045176.1, 246 aa), SAR116_RS03210 (WP_013045495.1, 260 aa), SAR116_RS03295 (WP_013045512.1, 245 aa), SAR116_RS03355 (WP_013045524.1, 241 aa), SAR116_RS04705 (WP_013045793.1, 267 aa), SAR116_RS04730 (WP_013045798.1, 245 aa), SAR116_RS04920 (WP_013045838.1, 257 aa), SAR116_RS06840 (WP_013046200.1, 260 aa), SAR116_RS07505 (WP_013046327.1, 261 aa), SAR116_RS08655 (WP_013046547.1, 244 aa), SAR116_RS08660 (WP_013046548.1, 244 aa), SAR116_RS08870 (WP_013046589.1, 240 aa), SAR116_RS10505 (WP_013046917.1, 247 aa), SAR116_RS10965 (WP_013047009.1, 252 aa)
  a (3R)-hydroxyacyl-[ACP] + NADP(+) = a 3-oxoacyl-[ACP] + NADPH + H(+)
- FabA, 3-hydroxymyristoyl/3-hydroxydecanoyl-[acyl carrier protein] dehydratase (COG0764; EC 4.2.1.59): SAR116_RS02625 (WP_148212237.1, 153 aa), SAR116_RS08130 (WP_013046442.1, 172 aa)
  a (3R)-hydroxyacyl-[ACP] = a (2E)-enoyl-[ACP] + H2O
- FabI, Enoyl-[acyl-carrier-protein] reductase (COG0623; EC 1.3.1.9): SAR116_RS05425 (WP_013045934.1, 272 aa), SAR116_RS08140 (WP_083775273.1, 271 aa)
  a 2,3-saturated acyl-[ACP] + NAD(+) = a (2E)-enoyl-[ACP] + NADH + H(+)
- FabB, 3-oxoacyl-[acyl-carrier-protein] synthase (COG0304; EC 2.3.1.41): SAR116_RS03285 (WP_013045510.1, 420 aa), SAR116_RS08135 (WP_041860862.1, 410 aa)
  a fatty acyl-[ACP] + malonyl-[ACP] + H(+) = a 3-oxoacyl-[ACP] + holo-[ACP] + CO2
- PaaJ, Acetyl-CoA acetyltransferase (COG0183; EC 2.3.1.9): SAR116_RS00305 (WP_013044936.1, 392 aa)
  2 acetyl-CoA = acetoacetyl-CoA + CoA
- FadB, 3-hydroxyacyl-CoA dehydrogenase (COG1250; EC 1.1.1.35): SAR116_RS02870 (WP_013045428.1, 647 aa), SAR116_RS06010 (WP_013046051.1, 780 aa)
  a (3S)-3-hydroxyacyl-CoA + NAD(+) = a 3-oxoacyl-CoA + NADH + H(+)
- CaiD, Enoyl-CoA hydratase/carnithine racemase (COG1024; EC 4.2.1.17;EC 4.2.1.149): SAR116_RS02705 (WP_013045396.1, 356 aa), SAR116_RS02870 (WP_013045428.1, 647 aa), SAR116_RS04675 (WP_013045787.1, 269 aa), SAR116_RS06010 (WP_013046051.1, 780 aa)
  (1) a 4-saturated-(3S)-3-hydroxyacyl-CoA = a (3E)-enoyl-CoA + H2O. (2) a (3S)-3-hydroxyacyl-CoA = a (2E)-enoyl-CoA + H2O; (R)-carnitinyl-CoA = crotonobetainyl-CoA + H2O
- CaiA, Acyl-CoA dehydrogenase (COG1960; EC 1.3.99.-): SAR116_RS01465 (WP_041861029.1, 410 aa), SAR116_RS04485 (WP_013045749.1, 396 aa), SAR116_RS04710 (WP_013045794.1, 389 aa), SAR116_RS06015 (WP_013046052.1, 590 aa), SAR116_RS10185 (WP_013046851.1, 395 aa)
- AcpP, Acyl carrier protein (COG0236): SAR116_RS03290 (WP_013045511.1, 78 aa)
Not found in this genome: AccC (COG0439)
